RNA processing > pre-mRNA splicing > spliceosome assembly and disassembly > RNA helicase activities > RNA helicase (Prp2)
Beta vulgaris, MapMan bin assignment (PLAZA 5.0)

Identifier: 16.2.7.1.5
Parent bin: RNA processing > pre-mRNA splicing > spliceosome assembly and disassembly > RNA helicase activities

Genes assigned to this bin (2):
- EL10Ac3g06248
- EL10Ac8g18624
